Biosynthesis of various antibiotics - Croceibacter atlanticus
KEGG pathway cat00998
Organism: Croceibacter atlanticus (Prokaryotes > Bacteria > Bacteroidota > Croceibacter)
Projected from a reference pathway through KEGG orthologs, so not all of it need apply to this organism.
Class: Metabolism > Biosynthesis of other secondary metabolites

Reactions:
  Anthraniloyl-CoA => 2-Methylquinolin-4-ol. Anthraniloyl-CoA + 2 Malonyl-CoA <=> 2-Methylquinolin-4-ol + 3 CO2 + 3 CoA (R12049, EC 2.3.1.-). Catalysed by acyl carrier protein: CA2559_03150, CA2559_03870, CA2559_03900, CA2559_10888.
  O-Phospho-L-serine => N-[(2S)-2-Amino-2-carboxyethyl]-L-glutamate. O-Phospho-L-serine + L-Glutamate <=> N-[(2S)-2-Amino-2-carboxyethyl]-L-glutamate + Orthophosphate (R11705, EC 2.5.1.140). Catalysed by N-(2-amino-2-carboxyethyl)-L-glutamate synthase: CA2559_11413.
